Coenzyme A biosynthesis in Campylobacter rectus RM3267

Class: Cofactor biosynthesis. Proteins placed by automatic annotation (unreviewed entries).

Sub-pathway: CoA from (R)-pantothenate
Step 1 of 5: pantothenate kinase (EC 2.7.1.33). Genes: coaX (CAMRE0001_1446, B9D312)
  (R)-pantothenate + ATP = (R)-4'-phosphopantothenate + ADP + H(+) [RHEA:16373]
Step 3 of 5: phosphopantothenoylcysteine decarboxylase (EC 4.1.1.36); phosphopantothenate--cysteine ligase (CTP) (EC 6.3.2.5). Genes: coaBC (CAMRE0001_1004, B9D2Q9)
  N-[(R)-4-phosphopantothenoyl]-L-cysteine + H(+) = (R)-4'-phosphopantetheine + CO2 [RHEA:16793]
  (R)-4'-phosphopantothenate + L-cysteine + CTP = N-[(R)-4-phosphopantothenoyl]-L-cysteine + CMP + diphosphate + H(+) [RHEA:19397]
Step 4 of 5: pantetheine-phosphate adenylyltransferase (EC 2.7.7.3). Genes: coaD (CAMRE0001_1066, B9D564)
  (R)-4'-phosphopantetheine + ATP + H(+) = 3'-dephospho-CoA + diphosphate [RHEA:19801]
Step 5 of 5: dephospho-CoA kinase (EC 2.7.1.24). Genes: coaE (CAMRE0001_1335, B9D023)
  3'-dephospho-CoA + ATP = ADP + CoA + H(+) [RHEA:18245]
